Peptide metabolism in Rubrobacter radiotolerans DSM 5868
Subsystem of AGORA2 Rubrobacter radiotolerans DSM 5868, a genome-scale metabolic model of Rubrobacter radiotolerans DSM 5868, version 2.01. It holds 18 reactions and 2 genes.

1. Hydrolysis of L-alanyl-L-aspartate (ALAASP1c), EC 3.4.11.23
   L-alanyl-L-aspartate + Water ⇌ L-alanine + L-aspartate  (cytosol)
   Genes: B9A07_RS11750 or B9A07_RS14910

2. Hydrolysis of L-alanyl-L-glutamine (ALAGLN1c), EC 3.4.11.23
   L-alanyl-L-glutamine + Water ⇌ L-alanine + L-glutamine  (cytosol)
   Genes: B9A07_RS11750 or B9A07_RS14910

3. Hydrolysis of L-alanyl-L-glutamate (ALAGLU1c), EC 3.4.11.23
   L-alanyl-L-glutamate + Water ⇌ L-alanine + L-glutamate  (cytosol)
   Genes: B9A07_RS11750 or B9A07_RS14910

4. Hydrolysis of L-alanylglycine (ALAGLY1c), EC 3.4.11.23
   L-alanylglycine + Water ⇌ L-alanine + Glycine  (cytosol)
   Genes: B9A07_RS11750 or B9A07_RS14910

5. Hydrolysis of L-alanyl-L-histidine (ALAHIS1c), EC 3.4.11.23
   L-alanyl-L-histidine + Water ⇌ L-alanine + L-histidine  (cytosol)
   Genes: B9A07_RS11750 or B9A07_RS14910

6. Hydrolysis of L-alanyl-L-leucine (ALALEU1c), EC 3.4.11.23
   L-alanyl-L-leucine + Water ⇌ L-alanine + L-leucine  (cytosol)
   Genes: B9A07_RS11750 or B9A07_RS14910

7. Hydrolysis of L-alanyl-L-threonine (ALATHR1c), EC 3.4.11.23
   L-alanyl-L-threonine + Water ⇌ L-alanine + L-threonine  (cytosol)
   Genes: B9A07_RS11750 or B9A07_RS14910

8. Hydrolysis of L-methionyl-L-alanine (METALA1c), EC 3.4.11.23
   Water + L-methionyl-L-alanine ⇌ L-alanine + L-methionine  (cytosol)
   Genes: B9A07_RS11750 or B9A07_RS14910

9. Hydrolysis of Glycyl-L-methionine (GLYMET1c), EC 3.4.11.23
   Glycyl-L-methionine + Water ⇌ Glycine + L-methionine  (cytosol)
   Genes: B9A07_RS11750 or B9A07_RS14910

10. Hydrolysis of Glycyl-L-asparagine (GLYASN1c), EC 3.4.11.23
   Glycyl-L-asparagine + Water ⇌ L-asparagine + Glycine  (cytosol)
   Genes: B9A07_RS11750 or B9A07_RS14910

11. Hydrolysis of Glycyl-L-aspartate (GLYASP1c), EC 3.4.11.23
   Glycyl-L-aspartate + Water ⇌ L-aspartate + Glycine  (cytosol)
   Genes: B9A07_RS11750 or B9A07_RS14910

12. Hydrolysis of Glycyl-L-glutamine (GLYGLN1c), EC 3.4.11.23
   Glycyl-L-glutamine + Water ⇌ L-glutamine + Glycine  (cytosol)
   Genes: B9A07_RS11750 or B9A07_RS14910

13. Hydrolysis of Glycyl-L-glutamate (GLYGLU1c), EC 3.4.11.23
   Glycyl-L-glutamate + Water ⇌ L-glutamate + Glycine  (cytosol)
   Genes: B9A07_RS11750 or B9A07_RS14910

14. Hydrolysis of Glycylleucine (GLYLEUHYDROc), EC 3.4.11.2
   Glycylleucine + Water ⇌ Glycine + L-leucine  (cytosol)
   Genes: B9A07_RS11750 or B9A07_RS14910

15. Hydrolysis of Glycylphenylalanine (GLYPHEHYc), EC 3.4.11.2
   Glycylphenylalanine + Water ⇌ Glycine + L-phenylalanine  (cytosol)
   Genes: B9A07_RS11750 or B9A07_RS14910

16. Hydrolysis of Prolylglycine (GLYPROPRO1c), EC 3.4.13.18
   Glycylproline + Water ⇌ Glycine + L-proline  (cytosol)
   Genes: B9A07_RS11750 or B9A07_RS14910

17. Hydrolysis of Glycyl-L-tyrosine (GLYTYR1c), EC 3.4.11.23
   Glycyl-L-tyrosine + Water ⇌ Glycine + L-tyrosine  (cytosol)
   Genes: B9A07_RS11750 or B9A07_RS14910

18. Gly-Cys aminopeptidase (AMPTASEGC)
   Gly-Cys + Water → L-cysteine + Glycine  (cytosol)
   Genes: B9A07_RS11750 or B9A07_RS14910